One subsystem of AGORA2 Collinsella stercoris DSM 13279, a genome-scale metabolic model of Collinsella stercoris DSM 13279, version 2.01: 14 reactions and 15 genes.

1. S-adenosylhomocysteine nucleosidase reversible, EC 3.2.2.9
   S-Adenosyl-L-homocysteine + H2O ⇌ Adenine + S-Ribosyl-L-homocysteine  (cytosol)
   Genes: 445975.6.peg.41

2. S-ribosylhomocysteine cleavage enzyme, EC 4.4.1.21
   S-Ribosyl-L-homocysteine → 4,5-dihydroxy-2,3-pentanedione + L-homocysteine  (cytosol)
   Genes: 445975.6.peg.54

3. O-Acetyl-L-homoserine acetate-lyase, EC 2.5.1.49
   O-Acetyl-L-homoserine + Reduced thioredoxin + thiosulfate(2-) ⇌ Acetate + H+ + L-homocysteine + Sulfite + Oxidized thioredoxin  (cytosol)
   Genes: 445975.6.peg.1123 or 445975.6.peg.1341

4. cysteine synthase (Thiosulfate), EC 2.5.1.47
   O-Acetyl-L-serine + Reduced thioredoxin + thiosulfate(2-) ⇌ Acetate + L-cysteine + H+ + Sulfite + Oxidized thioredoxin  (cytosol)
   Genes: 445975.6.peg.1751

5. Cystathionine Beta-Synthase, EC 4.2.1.22
   L-homocysteine + L-serine → L-cystathionine + H2O  (cytosol)
   Genes: 445975.6.1751_5.peg

6. cystathionine b-lyase, EC 4.4.1.8
   L-cystathionine + H2O → L-homocysteine + Ammonium + Pyruvate  (cytosol)
   Genes: 445975.6.1511_12.peg or 445975.6.896_12.peg

7. Methionine Synthase, EC 2.1.1.13
   5-Methyltetrahydrofolate + L-homocysteine → H+ + L-methionine + 5,6,7,8-Tetrahydrofolate  (cytosol)
   Genes: 445975.6.756.peg

8. Methionine Adenosyltransferase, EC 2.5.1.6
   ATP + H2O + L-methionine → S-Adenosyl-L-methionine + phosphate + Diphosphate  (cytosol)
   Genes: 445975.6.peg.1115

9. O-acetylhomoserine (thiol)-lyase, EC 2.5.1.49
   O-Acetyl-L-homoserine + Hydrogen sulfide → Acetate + H+ + L-homocysteine  (cytosol)
   Genes: 445975.6.1123.peg or 445975.6.1341.peg

10. homoserine O-succinyltransferase, EC 2.3.1.46
   L-homoserine + Succinyl-CoA → CoA + O-Succinyl-L-homoserine  (cytosol)
   Genes: 445975.6.8.peg

11. O-succinylhomoserine lyase (H2S), irreversible, EC 4.2.99.9
   Hydrogen sulfide + O-Succinyl-L-homoserine → H+ + L-homocysteine + Succinate  (cytosol)
   Genes: 445975.6.peg.1123 or 445975.6.peg.1341

12. Serine acetyltransferase (EC 2.3.1.30)
   Acetyl-CoA + L-serine → O-Acetyl-L-serine + CoA  (cytosol)
   Genes: 445975.6.673_1.peg

13. cysteine synthase, EC 2.5.1.47
   O-Acetyl-L-serine + Hydrogen sulfide → Acetate + L-cysteine + H+  (cytosol)
   Genes: 445975.6.1751_5.peg

14. L-Serine Ammonia-Lyase Ec:4.3.1.17
   L-serine → Ammonium + Pyruvate  (cytosol)
   Genes: 445975.6.peg.1142

Genes: 445975.6.peg.41, 445975.6.1123.peg, 445975.6.1341.peg, 445975.6.peg.1123, 445975.6.peg.1341, 445975.6.1751_5.peg, 445975.6.peg.1751, 445975.6.1511_12.peg, 445975.6.896_12.peg, 445975.6.8.peg, 445975.6.peg.1115, 445975.6.756.peg, 445975.6.peg.54, 445975.6.673_1.peg, 445975.6.peg.1142

Subsystem: Methionine and cysteine metabolism